AGORA2 Mycobacterium abscessus subsp bolletii BD: Cell wall biosynthesis
Organism: Mycobacterium abscessus subsp bolletii BD
46 reactions and 23 genes.
Reactions are grouped by the subsystem they have in other AGORA2 strains.

1. CDP-glycerol polyglycerophosphate glycerophosphotransferase
   N-Acetyl-beta-D-mannosaminyl-1,4-N-acetyl-D- glucosaminyldiphosphoundecaprenol + 45 CDPglycerol <-> 45 CMP + 45 H+ + Prenol-45n teichoic acid  (cytoplasm)

2. D-alanine-polyphosphoribitol ligase
   45 D-alanine + 45 ATP + Prenol-45n teichoic acid -> 45 AMP + 45 H2O + 45 Diphosphate + Prenol-45n teichoic acid-alanine substituted  (cytoplasm)

3. Teichoic acid D-alanine substituted export
   Peptidoglycan polymer (n-1 subunits) + Prenol-45n teichoic acid-alanine substituted <-> glycerol teichoic acid (n=45), linked, D-ala substituted + Undecaprenyl phosphate  (cytoplasm)

4. UDP-N-acetylglucosamine:undecaprenylphosphate N-acetylglucosamine -1-phosphate transferase, EC 2.7.8.33
   UDP-N-acetyl-alpha-D-glucosamine(2-) + Undecaprenyl phosphate -> UMP + Undecaprenyl diphospho N-acetyl-glucosamine  (cytoplasm)
   Genes: Mycobacterium_abscessus_subsp_bolletii_BD__.RAST.CDS.1476

5. Minor teichoic acid synthesis (n=30)
   H2O + 30 UDP-N-acetyl-D-galactosamine(2-) + 30 UDPglucose <-> minor teichoic acid (acetylgalactosamine glucose phosphate, n=30) + 30 UDP + 30 UMP  (cytoplasm)

6. phospho-N-acetylmuramoyl-pentapeptide-transferase (gamma-glutamate), EC 2.7.8.13
   UDP-N-acetylmuramoyl-L-alanyl-gamma-D-glutamyl-L-lysyl-D-alanyl-D-alanine + Undecaprenyl phosphate -> Undecaprenyl-diphospho-N-acetylmuramoyl-L-alanyl-gamma-D-glutamyl-L-lysyl-D-alanyl-D-alanine + UMP  (cytoplasm)
   Genes: Mycobacterium_abscessus_subsp_bolletii_BD__.RAST.CDS.1948

7. UDP-N-acetylglucosamine-N-acetylmuramyl-(pentapeptide)pyrophosphoryl-undecaprenol N-acetylglucosamine transferase, EC 2.4.1.227
   Undecaprenyl-diphospho-N-acetylmuramoyl-L-alanyl-gamma-D-glutamyl-L-lysyl-D-alanyl-D-alanine + UDP-N-acetyl-alpha-D-glucosamine(2-) -> H+ + Undecaprenyl-diphospho-N-acetylmuramoyl-(N-acetylglucosamine)-L-alanyl-gamma-D-glutamyl-L-lysyl-D-alanyl-D-alanine + UDP  (cytoplasm)
   Genes: Mycobacterium_abscessus_subsp_bolletii_BD__.RAST.CDS.1951

8. glutamine synthetase (uaaGgla), EC 6.3.1.2
   ATP + Ammonium + Undecaprenyl-diphospho-N-acetylmuramoyl-(N-acetylglucosamine)-L-alanyl-gamma-D-glutamyl-L-lysyl-D-alanyl-D-alanine -> ADP + H+ + phosphate + Undecaprenyl-diphospho-N-acetylmuramoyl-(N-acetylglucosamine)-L-alanyl-D-isoglutaminyl-L-lysyl-D-alanyl-D-alanine  (cytoplasm)
   Genes: Mycobacterium_abscessus_subsp_bolletii_BD__.RAST.CDS.1877 or Mycobacterium_abscessus_subsp_bolletii_BD__.RAST.CDS.1860

9. phospho-N-acetylmuramoyl-pentapeptide-transferase (meso-2,6-diaminopimelate), EC 2.7.8.13
   Undecaprenyl phosphate + UDP-N-acetylmuramoyl-L-alanyl-D-glutamyl-meso-2,6-diaminopimeloyl-D-alanyl-D-alanine -> Undecaprenyl-diphospho-N-acetylmuramoyl-L-alanyl-D-glutamyl-meso-2,6-diaminopimeloyl-D-alanyl-D-alanine + UMP  (cytoplasm)
   Genes: Mycobacterium_abscessus_subsp_bolletii_BD__.RAST.CDS.1948

10. UDP-N-acetylglucosamine-N-acetylmuramyl-(pentapeptide)pyrophosphoryl-undecaprenol N-acetylglucosamine transferase, EC 2.4.1.227
   UDP-N-acetyl-alpha-D-glucosamine(2-) + Undecaprenyl-diphospho-N-acetylmuramoyl-L-alanyl-D-glutamyl-meso-2,6-diaminopimeloyl-D-alanyl-D-alanine -> H+ + Undecaprenyl-diphospho-N-acetylmuramoyl-(N-acetylglucosamine)-L-ala-D-glu-meso-2,6-diaminopimeloyl-D-ala-D-ala + UDP  (cytoplasm)
   Genes: Mycobacterium_abscessus_subsp_bolletii_BD__.RAST.CDS.1951

11. glutamine synthetase (uaagmda), EC 6.3.1.2
   ATP + Ammonium + Undecaprenyl-diphospho-N-acetylmuramoyl-(N-acetylglucosamine)-L-ala-D-glu-meso-2,6-diaminopimeloyl-D-ala-D-ala -> ADP + H+ + phosphate + Undecaprenyl-diphospho-N-acetylmuramoyl-(N-acetylglucosamine)-L-alanyl-D-glutaminyl-meso-2,6-diaminopimeloyl-D-alanyl-D-alanine  (cytoplasm)
   Genes: Mycobacterium_abscessus_subsp_bolletii_BD__.RAST.CDS.1860 or Mycobacterium_abscessus_subsp_bolletii_BD__.RAST.CDS.1877

12. Peptidoglycan subunit synthesis
   Peptidoglycan polymer (n-1 subunits) + H+ + Undecaprenyl-diphospho-N-acetylmuramoyl-(N-acetylglucosamine)-L-ala-D-glu-meso-2,6-diaminopimeloyl-D-ala-D-ala -> Peptidoglycan polymer (n subunits) + CO2 + Undecaprenyl diphosphate  (cytoplasm)
   Genes: Mycobacterium_abscessus_subsp_bolletii_BD__.RAST.CDS.4981 or Mycobacterium_abscessus_subsp_bolletii_BD__.RAST.CDS.394

13. undecaprenyl-diphosphatase, EC 3.6.1.27
   H2O + Undecaprenyl diphosphate -> H+ + phosphate + Undecaprenyl phosphate  (cytoplasm)
   Genes: Mycobacterium_abscessus_subsp_bolletii_BD__.RAST.CDS.2329 or Mycobacterium_abscessus_subsp_bolletii_BD__.RAST.CDS.1992

14. Teichoic acid glucose substituted export
   Peptidoglycan polymer (n-1 subunits) + Prenol-45n teichoic acid-glucose substituted <-> glycerol teichoic acid (n=45), linked, glucose substituted + Undecaprenyl phosphate  (cytoplasm)

15. Teichoic acid unsubstituted export
   Peptidoglycan polymer (n-1 subunits) + Prenol-45n teichoic acid <-> glycerol teichoic acid (n=45), linked, unsubstituted + Undecaprenyl phosphate  (cytoplasm)

16. Polyglycerol-phosphate alpha-glucosyltransferase
   Prenol-45n teichoic acid + 45 UDPglucose <-> 45 H+ + Prenol-45n teichoic acid-glucose substituted + 45 UDP  (cytoplasm)
   Genes: Mycobacterium_abscessus_subsp_bolletii_BD__.RAST.CDS.1920

17. Ethanolamine ammonia-lyase, EC 4.3.1.7
   Ethanolamine -> Acetaldehyde + Ammonium  (cytoplasm)
   Genes: Mycobacterium_abscessus_subsp_bolletii_BD__.RAST.CDS.2677 or Mycobacterium_abscessus_subsp_bolletii_BD__.RAST.CDS.3875 or Mycobacterium_abscessus_subsp_bolletii_BD__.RAST.CDS.3874 or Mycobacterium_abscessus_subsp_bolletii_BD__.RAST.CDS.2676

18. glucosamine-1-phosphate N-acetyltransferase, EC 2.3.1.157
   Acetyl-CoA + D-Glucosamine 1-phosphate -> N-Acetyl-D-glucosamine 1-phosphate + CoA + H+  (cytoplasm)
   Genes: 1091046.3.1131_5_4.peg

19. glutamine synthetase (uaaAgld), EC 6.3.1.2
   ATP + Ammonium + Undecaprenyl-diphospho-N-acetylmuramoyl-(N-acetylglucosamine)-L-alanyl-D-glutamyl-L-lysyl-D-alanyl-D-alanine -> ADP + H+ + phosphate + Undecaprenyl-diphospho-N-acetylmuramoyl-(N-acetylglucosamine)-L-alanyl-D-glutaminyl-L-lysyl-D-alanyl-D-alanine  (cytoplasm)
   Genes: Mycobacterium_abscessus_subsp_bolletii_BD__.RAST.CDS.1877 or Mycobacterium_abscessus_subsp_bolletii_BD__.RAST.CDS.1860

20. phosphoglucosamine mutase, EC 5.4.2.10
   D-Glucosamine 1-phosphate <-> D-Glucosamine 6-phosphate  (cytoplasm)
   Genes: 1091046.3.3606_3.peg

21. DTDP-4-Dehydrorhamnose 3, 5-Epimerase, EC 5.1.3.13
   dTDP-4-dehydro-6-deoxy-alpha-D-glucose(2-) -> dTDP-4-dehydro-6-deoxy-L-mannose(2-)  (cytoplasm)
   Genes: Mycobacterium_abscessus_subsp_bolletii_BD__.RAST.CDS.973 or Mycobacterium_abscessus_subsp_bolletii_BD__.RAST.CDS.3828

22. Myristoyl-lipoteichoic acid synthesis n=24 linked glucose substituted
   Myristoyllipoteichoic acid (n=24), linked, unsubstituted + 24 UDPglucose <-> 24 H+ + Myristoyllipoteichoic acid (n=24), linked, glucose substituted + 24 UDP  (cytoplasm)
   Genes: Mycobacterium_abscessus_subsp_bolletii_BD__.RAST.CDS.1920

23. Palmitoyl-lipoteichoic acid synthesis n=24 linked glucose substituted
   Palmitoyllipoteichoic acid (n=24), linked, unsubstituted + 24 UDPglucose <-> 24 H+ + Palmitoyllipoteichoic acid (n=24), linked, glucose substituted + 24 UDP  (cytoplasm)
   Genes: Mycobacterium_abscessus_subsp_bolletii_BD__.RAST.CDS.1920

24. Stearoyl-lipoteichoic acsd synthesis n=24 linked glucose substituted
   Stearoyllipoteichoic acid (n=24), linked, unsubstituted + 24 UDPglucose <-> 24 H+ + Stearoyllipoteichoic acid (n=24), linked, glucose substituted + 24 UDP  (cytoplasm)
   Genes: Mycobacterium_abscessus_subsp_bolletii_BD__.RAST.CDS.1920

25. Anteisopentadecanoyl-lipoteichoic acid synthesis n=24 linked glucose substituted
   Anteisopentadecanoyllipoteichoic acid (n=24), linked, unsubstituted + 24 UDPglucose <-> Anteisopentadecanoyllipoteichoic acid (n=24), linked, glucose substituted + 24 H+ + 24 UDP  (cytoplasm)
   Genes: Mycobacterium_abscessus_subsp_bolletii_BD__.RAST.CDS.1920

26. Anteisoheptadecanoyl-lipoteichoic acid synthesis n=24 linked glucose substituted
   Anteisoheptadecanoyllipoteichoic acid (n=24), linked, unsubstituted + 24 UDPglucose <-> Anteisoheptadecanoyllipoteichoic acid (n=24), linked, glucose substituted + 24 H+ + 24 UDP  (cytoplasm)
   Genes: Mycobacterium_abscessus_subsp_bolletii_BD__.RAST.CDS.1920

27. Isotetradecanoyl-lipoteichoic acid synthesis n=24 linked glucose substituted
   Isotetradecanoyllipoteichoic acid (n=24), linked, unsubstituted + 24 UDPglucose <-> 24 H+ + Isotetradecanoyllipoteichoic acid (n=24), linked, glucose substituted + 24 UDP  (cytoplasm)
   Genes: Mycobacterium_abscessus_subsp_bolletii_BD__.RAST.CDS.1920

28. Isopentadecanoyl-lipoteichoic acid synthesis n=24 linked glucose substituted
   Isopentadecanoyllipoteichoic acid (n=24), linked, unsubstituted + 24 UDPglucose <-> 24 H+ + Isopentadecanoyllipoteichoic acid (n=24), linked, glucose substituted + 24 UDP  (cytoplasm)
   Genes: Mycobacterium_abscessus_subsp_bolletii_BD__.RAST.CDS.1920

29. Isohexadecanoyl-lipoteichoic acid synthesis n=24 linked glucose substituted
   Isohexadecanoyllipoteichoic acid (n=24), linked, unsubstituted + 24 UDPglucose <-> 24 H+ + Isohexadecanoyllipoteichoic acid (n=24), linked, glucose substituted + 24 UDP  (cytoplasm)
   Genes: Mycobacterium_abscessus_subsp_bolletii_BD__.RAST.CDS.1920

30. Isoheptadecanoyl-lipoteichoic acid synthesis n=24 linked glucose substituted
   Isoheptadecanoyllipoteichoic acid (n=24), linked, unsubstituted + 24 UDPglucose <-> 24 H+ + Isoheptadecanoyllipoteichoic acid (n=24), linked, glucose substituted + 24 UDP  (cytoplasm)
   Genes: Mycobacterium_abscessus_subsp_bolletii_BD__.RAST.CDS.1920

31. myristoyl-lipoteichoic acid synthesis (n=24), linked, N-acetylglucosamine substituted, EC 2.7.8.-
   Myristoyllipoteichoic acid (n=24), linked, unsubstituted + 24 UDP-N-acetyl-alpha-D-glucosamine(2-) <-> 24 H+ + Myristoyllipoteichoic acid (n=24), linked, N-acetyl-D-glucosamine + 24 UDP  (cytoplasm)
   Genes: Mycobacterium_abscessus_subsp_bolletii_BD__.RAST.CDS.1476

32. palmitoyl-lipoteichoic acid synthesis (n=24), linked, N-acetylglucosamine substituted, EC 2.7.8.-
   Palmitoyllipoteichoic acid (n=24), linked, unsubstituted + 24 UDP-N-acetyl-alpha-D-glucosamine(2-) <-> 24 H+ + Palmitoyllipoteichoic acid (n=24), linked, N-acetyl-D-glucosamine + 24 UDP  (cytoplasm)
   Genes: Mycobacterium_abscessus_subsp_bolletii_BD__.RAST.CDS.1476

33. stearoyl-lipoteichoic acid synthesis (n=24), linked, N-acetylglucosamine substituted, EC 2.7.8.-
   Stearoyllipoteichoic acid (n=24), linked, unsubstituted + 24 UDP-N-acetyl-alpha-D-glucosamine(2-) <-> 24 H+ + Stearoyllipoteichoic acid (n=24), linked, N-acetyl-D-glucosamine + 24 UDP  (cytoplasm)
   Genes: Mycobacterium_abscessus_subsp_bolletii_BD__.RAST.CDS.1476

34. anteisopentadecanoyl-lipoteichoic acid synthesis (n=24), linked, N-acetylglucosamine substituted, EC 2.7.8.-
   Anteisopentadecanoyllipoteichoic acid (n=24), linked, unsubstituted + 24 UDP-N-acetyl-alpha-D-glucosamine(2-) <-> Anteisopentadecanoyllipoteichoic acid (n=24), linked, N-acetyl-D-glucosamine + 24 H+ + 24 UDP  (cytoplasm)
   Genes: Mycobacterium_abscessus_subsp_bolletii_BD__.RAST.CDS.1476

35. anteisoheptadecanoyl-lipoteichoic acid synthesis (n=24), linked, N-acetylglucosamine substituted, EC 2.7.8.-
   Anteisoheptadecanoyllipoteichoic acid (n=24), linked, unsubstituted + 24 UDP-N-acetyl-alpha-D-glucosamine(2-) <-> Anteisoheptadecanoyllipoteichoic acid (n=24), linked, N-acetyl-D-glucosamine + 24 H+ + 24 UDP  (cytoplasm)
   Genes: Mycobacterium_abscessus_subsp_bolletii_BD__.RAST.CDS.1476

36. isotetradecanoyl-lipoteichoic acid synthesis (n=24), linked, N-acetylglucosamine substituted, EC 2.7.8.-
   Isotetradecanoyllipoteichoic acid (n=24), linked, unsubstituted + 24 UDP-N-acetyl-alpha-D-glucosamine(2-) <-> 24 H+ + Isotetradecanoyllipoteichoic acid (n=24), linked, N-acetyl-D-glucosamine + 24 UDP  (cytoplasm)
   Genes: Mycobacterium_abscessus_subsp_bolletii_BD__.RAST.CDS.1476

37. isopentadecanoyl-lipoteichoic acid synthesis (n=24), linked, N-acetylglucosamine substituted, EC 2.7.8.-
   Isopentadecanoyllipoteichoic acid (n=24), linked, unsubstituted + 24 UDP-N-acetyl-alpha-D-glucosamine(2-) <-> 24 H+ + Isopentadecanoyllipoteichoic acid (n=24), linked, N-acetyl-D-glucosamine + 24 UDP  (cytoplasm)
   Genes: Mycobacterium_abscessus_subsp_bolletii_BD__.RAST.CDS.1476

38. isohexadecanoyl-lipoteichoic acid synthesis (n=24), linked, N-acetylglucosamine substituted, EC 2.7.8.-
   Isohexadecanoyllipoteichoic acid (n=24), linked, unsubstituted + 24 UDP-N-acetyl-alpha-D-glucosamine(2-) <-> 24 H+ + Isohexadecanoyllipoteichoic acid (n=24), linked, N-acetyl-D-glucosamine + 24 UDP  (cytoplasm)
   Genes: Mycobacterium_abscessus_subsp_bolletii_BD__.RAST.CDS.1476

39. isoheptadecanoyl-lipoteichoic acid synthesis (n=24), linked, N-acetylglucosamine substituted, EC 2.7.8.-
   Isoheptadecanoyllipoteichoic acid (n=24), linked, unsubstituted + 24 UDP-N-acetyl-alpha-D-glucosamine(2-) <-> 24 H+ + Isoheptadecanoyllipoteichoic acid (n=24), linked, N-acetyl-D-glucosamine + 24 UDP  (cytoplasm)
   Genes: Mycobacterium_abscessus_subsp_bolletii_BD__.RAST.CDS.1476

40. UDP-N-acetylenolpyruvoylglucosamine reductase, EC 1.1.1.158
   H+ + NADPH + UDP-N-acetyl-3-O-(1-carboxyvinyl)-D-glucosamine -> NADP+ + UDP-N-acetylmuramate  (cytoplasm)
   Genes: Mycobacterium_abscessus_subsp_bolletii_BD__.RAST.CDS.4181

41. UDP-N-acetylmuramoyl-L-alanine synthetase, EC 6.3.2.8
   L-alanine + ATP + UDP-N-acetylmuramate -> ADP + H+ + phosphate + UDP-N-acetylmuramoyl-L-alanine  (cytoplasm)
   Genes: Mycobacterium_abscessus_subsp_bolletii_BD__.RAST.CDS.1952

42. UDP-N-acetylmuramoyl-L-alanyl-D-glutamate synthetase, EC 6.3.2.9
   ATP + D-Glutamate + UDP-N-acetylmuramoyl-L-alanine -> ADP + H+ + phosphate + UDP-N-acetylmuramoyl-L-alanyl-D-glutamate  (cytoplasm)
   Genes: Mycobacterium_abscessus_subsp_bolletii_BD__.RAST.CDS.1949

43. UDP-N-acetylmuramoyl-L-alanyl-D-glutamyl-meso-2,6-diaminopimelate synthetase, EC 6.3.2.13
   meso-2,6-Diaminoheptanedioate + ATP + UDP-N-acetylmuramoyl-L-alanyl-D-glutamate -> ADP + H+ + phosphate + UDP-N-acetylmuramoyl-L-alanyl-D-gamma-glutamyl-meso-2,6-diaminopimelate  (cytoplasm)
   Genes: Mycobacterium_abscessus_subsp_bolletii_BD__.RAST.CDS.1946

44. UDP-N-acetylmuramoyl-L-alanyl-D-glutamyl-meso-2,6-diaminopimeloyl-D-alanyl-D-alanine synthetase, EC 6.3.2.15
   D-Alanyl-D-alanine + ATP + UDP-N-acetylmuramoyl-L-alanyl-D-gamma-glutamyl-meso-2,6-diaminopimelate -> ADP + H+ + phosphate + UDP-N-acetylmuramoyl-L-alanyl-D-glutamyl-meso-2,6-diaminopimeloyl-D-alanyl-D-alanine  (cytoplasm)

45. Undecaprenyl diphosphate synthase, EC 2.5.1.31
   Farnesyl diphosphate + 8 Isopentenyl diphosphate -> 8 Diphosphate + Undecaprenyl diphosphate  (cytoplasm)

46. URFGTT, EC 2.1.1.-
   2-Octaprenyl-6-methoxy-1,4-benzoquinone + S-Adenosyl-L-methionine -> 2-Octaprenyl-3-methyl-6-methoxy-1,4-benzoquinone + S-Adenosyl-L-homocysteine + H+  (cytoplasm)
   Genes: 1091046.3.3816_13.peg

Genes: Mycobacterium_abscessus_subsp_bolletii_BD__.RAST.CDS.1476, Mycobacterium_abscessus_subsp_bolletii_BD__.RAST.CDS.2677, Mycobacterium_abscessus_subsp_bolletii_BD__.RAST.CDS.3875, Mycobacterium_abscessus_subsp_bolletii_BD__.RAST.CDS.3874, Mycobacterium_abscessus_subsp_bolletii_BD__.RAST.CDS.2676, 1091046.3.1131_5_4.peg, Mycobacterium_abscessus_subsp_bolletii_BD__.RAST.CDS.1877, Mycobacterium_abscessus_subsp_bolletii_BD__.RAST.CDS.1860, Mycobacterium_abscessus_subsp_bolletii_BD__.RAST.CDS.1948, Mycobacterium_abscessus_subsp_bolletii_BD__.RAST.CDS.4981, Mycobacterium_abscessus_subsp_bolletii_BD__.RAST.CDS.394, 1091046.3.3606_3.peg, Mycobacterium_abscessus_subsp_bolletii_BD__.RAST.CDS.1920, Mycobacterium_abscessus_subsp_bolletii_BD__.RAST.CDS.973, Mycobacterium_abscessus_subsp_bolletii_BD__.RAST.CDS.3828, Mycobacterium_abscessus_subsp_bolletii_BD__.RAST.CDS.1946, Mycobacterium_abscessus_subsp_bolletii_BD__.RAST.CDS.1951, Mycobacterium_abscessus_subsp_bolletii_BD__.RAST.CDS.1949, Mycobacterium_abscessus_subsp_bolletii_BD__.RAST.CDS.1952, Mycobacterium_abscessus_subsp_bolletii_BD__.RAST.CDS.4181, Mycobacterium_abscessus_subsp_bolletii_BD__.RAST.CDS.2329, Mycobacterium_abscessus_subsp_bolletii_BD__.RAST.CDS.1992, 1091046.3.3816_13.peg